Organism: Candidatus Mycosynbacter amalyticus. Proteins placed by automatic annotation (unreviewed entries).

Other members. Genes: GII36_05745 (A0A857MQI9)

Pathway: dTDP-L-rhamnose biosynthesis (carbohydrate biosynthesis) in Candidatus Mycosynbacter amalyticus.
